N(7)-methylguanine-tRNA biosynthesis in Aspergillus aculeatus ATCC 16872

Class: tRNA modification. Proteins placed by automatic annotation (unreviewed entries).

Member: tRNA (guanine(46)-N(7))-methyltransferase (EC 2.1.1.33). Genes: TRM8 (ASPACDRAFT_45131, A0A1L9WNW8)
  guanosine(46) in tRNA + S-adenosyl-L-methionine = N(7)-methylguanosine(46) in tRNA + S-adenosyl-L-homocysteine [RHEA:42708]
Other members. Genes: ASPACDRAFT_1855539 (A0A1L9WY09)
